N-acetylmuramate degradation in Flavobacterium stagni

Class: Amino-sugar metabolism. Proteins placed by automatic annotation (unreviewed entries).

Member: N-acetylmuramic acid 6-phosphate etherase (EC 4.2.1.126). Genes: murQ (EQG61_08730, A0A4Q1K9L3)
  N-acetyl-D-muramate 6-phosphate + H2O = N-acetyl-D-glucosamine 6-phosphate + (R)-lactate [RHEA:26410]
